A KEGG organism pathway
Organism: Neobacillus drentensis (Prokaryotes > Bacteria > Bacilli > Neobacillus)
Projected from a reference pathway through KEGG orthologs, so not all of it need apply to this organism.

Reaction sequence 1
(1) L-Glutamyl-tRNA(Glu) => (S)-4-Amino-5-oxopentanoate. L-Glutamyl-tRNA(Glu) + NADPH + H+ <=> (S)-4-Amino-5-oxopentanoate + tRNA(Glu) + NADP+ (R04109, EC 1.2.1.70). Catalysed by glutamyl-tRNA reductase: hemA (L1999_22600).
(2) (S)-4-Amino-5-oxopentanoate => 5-Aminolevulinate. 5-Aminolevulinate <=> (S)-4-Amino-5-oxopentanoate (R02272, EC 5.4.3.8). Catalysed by glutamate-1-semialdehyde 2,1-aminomutase: L1999_05200, hemL (L1999_22575).
(3) 5-Aminolevulinate => Porphobilinogen. 2 5-Aminolevulinate <=> Porphobilinogen + 2 H2O (R00036, EC 4.2.1.24). Catalysed by porphobilinogen synthase: hemB (L1999_22580).
(4) Porphobilinogen => Hydroxymethylbilane. 4 Porphobilinogen + H2O <=> Hydroxymethylbilane + 4 Ammonia (R00084, EC 2.5.1.61). Catalysed by hydroxymethylbilane synthase: hemC (L1999_22590).
(5) Hydroxymethylbilane => Uroporphyrinogen III. Hydroxymethylbilane <=> Uroporphyrinogen III + H2O (R03165, EC 4.2.1.75). Catalysed by uroporphyrinogen-III synthase: L1999_16380, L1999_22585; uroporphyrinogen III methyltransferase / synthase: cobA (L1999_02295).
(6) Uroporphyrinogen III => Coproporphyrinogen III. Uroporphyrinogen III <=> Coproporphyrinogen III + 4 CO2 (R03197, EC 4.1.1.37). Catalysed by uroporphyrinogen decarboxylase: hemE (L1999_06010).
(7) Coproporphyrinogen III => Coproporphyrin III. Coproporphyrinogen III + 3 Oxygen <=> Coproporphyrin III + 3 Hydrogen peroxide (R04178, EC 1.3.3.15). Catalysed by protoporphyrinogen/coproporphyrinogen III oxidase: hemG (L1999_16855).
(8) Coproporphyrin III => Fe-coproporphyrin III. Fe-coproporphyrin III + 2 H+ <=> Coproporphyrin III + Fe2+ (R11329, EC 4.99.1.9). Catalysed by protoporphyrin/coproporphyrin ferrochelatase: hemH (L1999_06015).
(9) Fe-coproporphyrin III => Heme. Fe-coproporphyrin III + 2 Hydrogen peroxide <=> Heme + 2 CO2 + 4 H2O (R11522, EC 1.3.98.5). Catalysed by hydrogen peroxide-dependent heme synthase: L1999_28780.

Reaction sequence 2
(1) L-Glutamyl-tRNA(Glu) => (S)-4-Amino-5-oxopentanoate. Reaction R04109 (hemA), as in step 1 of reaction sequence 1.
(2) (S)-4-Amino-5-oxopentanoate => 5-Aminolevulinate. Reaction R02272 (L1999_05200, hemL), as in step 2 of reaction sequence 1.
(3) 5-Aminolevulinate => Porphobilinogen. Reaction R00036 (hemB), as in step 3 of reaction sequence 1.
(4) Porphobilinogen => Hydroxymethylbilane. Reaction R00084 (hemC), as in step 4 of reaction sequence 1.
(5) Hydroxymethylbilane => Uroporphyrinogen III. Reaction R03165 (L1999_16380, L1999_22585, cobA), as in step 5 of reaction sequence 1.
(6) Uroporphyrinogen III => Precorrin 2. 2 S-Adenosyl-L-methionine + Uroporphyrinogen III <=> 2 S-Adenosyl-L-homocysteine + Precorrin 2 (R03194, EC 2.1.1.107). Catalysed by uroporphyrin-III C-methyltransferase: cobA (L1999_12140), cobA (L1999_16065); uroporphyrinogen III methyltransferase / synthase: cobA.
(7) Precorrin 2 => Sirohydrochlorin. Precorrin 2 + NAD+ <=> Sirohydrochlorin + NADH + H+ (R03947, EC 1.3.1.76). Catalysed by precorrin-2 dehydrogenase: L1999_02300.
(8) Sirohydrochlorin => Siroheme. Siroheme + 2 H+ <=> Fe2+ + Sirohydrochlorin (R02864, EC 4.99.1.4). Catalysed by sirohydrochlorin ferrochelatase: L1999_12145.

Reaction sequence 3 (genes listed for only part of it)
(1) L-Glutamate => L-Glutamyl-tRNA(Glu). Reaction R05578. No gene is listed for this step.
(2) L-Glutamyl-tRNA(Glu) => (S)-4-Amino-5-oxopentanoate. Reaction R04109 (hemA), as in step 1 of reaction sequence 1.
(3) (S)-4-Amino-5-oxopentanoate => 5-Aminolevulinate. Reaction R02272 (L1999_05200, hemL), as in step 2 of reaction sequence 1.
(4) 5-Aminolevulinate => Porphobilinogen. Reaction R00036 (hemB), as in step 3 of reaction sequence 1.
(5) Porphobilinogen => Hydroxymethylbilane. Reaction R00084 (hemC), as in step 4 of reaction sequence 1.
(6) Hydroxymethylbilane => Uroporphyrinogen III. Reaction R03165 (L1999_16380, L1999_22585, cobA), as in step 5 of reaction sequence 1.
(7) Uroporphyrinogen III => Coproporphyrinogen III. Reaction R03197 (hemE), as in step 6 of reaction sequence 1.
(8) Coproporphyrinogen III => Protoporphyrinogen IX. Coproporphyrinogen III + 2 S-Adenosyl-L-methionine <=> Protoporphyrinogen IX + 2 CO2 + 2 L-Methionine + 2 5'-Deoxyadenosine (R06895, EC 1.3.98.3). Catalysed by oxygen-independent coproporphyrinogen III oxidase: L1999_05880, hemW (L1999_21960).
(9) Protoporphyrinogen IX => Protoporphyrin. Protoporphyrinogen IX + 3 Oxygen <=> Protoporphyrin + 3 Hydrogen peroxide (R03222, EC 1.3.3.4). Catalysed by protoporphyrinogen/coproporphyrinogen III oxidase: hemG. Alternatively: Protoporphyrinogen IX + 3 Quinone <=> Protoporphyrin + 3 Hydroquinone (R09489, EC 1.3.5.3). Catalysed by menaquinone-dependent protoporphyrinogen oxidase: L1999_11970.
(10) Protoporphyrin => Heme. Protoporphyrin + Fe2+ <=> Heme + 2 H+ (R00310, EC 4.98.1.1). Catalysed by protoporphyrin/coproporphyrin ferrochelatase: hemH.

Reaction sequence 4 (genes listed for only part of it)
(1) Cob(II)yrinate a,c diamide => Adenosyl cobyrinate a,c diamide. 2 ATP + 2 Cob(II)yrinate a,c diamide + [Reduced NADPH---hemoprotein reductase] <=> 2 Triphosphate + 2 Adenosyl cobyrinate a,c diamide + [Oxidized NADPH---hemoprotein reductase] (R12184, EC 2.5.1.17). Catalysed by cob(I)alamin adenosyltransferase: L1999_05245, L1999_09780.
(2) Adenosyl cobyrinate a,c diamide => Adenosyl cobyrinate hexaamide. Adenosyl cobyrinate a,c diamide + 4 L-Glutamine + 4 ATP + 4 H2O <=> Adenosyl cobyrinate hexaamide + 4 L-Glutamate + 4 Orthophosphate + 4 ADP (R05225, EC 6.3.5.10). Catalysed by adenosylcobyric acid synthase: L1999_09760.
(3) Adenosyl cobyrinate hexaamide => Adenosyl cobinamide. ATP + Adenosyl cobyrinate hexaamide + (R)-1-Aminopropan-2-ol <=> ADP + Orthophosphate + Adenosyl cobinamide (R07302, EC 6.3.1.10). Catalysed by adenosylcobinamide-phosphate synthase: cbiB (L1999_09745).
(4) Adenosyl cobinamide => Adenosyl cobinamide phosphate. Adenosyl cobinamide + ATP <=> Adenosyl cobinamide phosphate + ADP (R05221, EC 2.7.1.156). Catalysed by adenosylcobinamide kinase / adenosylcobinamide-phosphate guanylyltransferase: L1999_09755. Alternatively: Adenosyl cobinamide + GTP <=> Adenosyl cobinamide phosphate + GDP (R06558, EC 2.7.1.156). Catalysed by adenosylcobinamide kinase / adenosylcobinamide-phosphate guanylyltransferase: L1999_09755.
  Alternative to steps 3-4: Adenosyl cobyrinate hexaamide => Adenosyl cobinamide phosphate. Adenosyl cobyrinate hexaamide + D-1-Aminopropan-2-ol O-phosphate + ATP <=> Adenosyl cobinamide phosphate + ADP + Orthophosphate (R06529, EC 6.3.1.10). Catalysed by adenosylcobinamide-phosphate synthase: cbiB.
(5) Adenosyl cobinamide phosphate => Adenosine-GDP-cobinamide. Adenosyl cobinamide phosphate + GTP <=> Adenosine-GDP-cobinamide + Diphosphate (R05222, EC 2.7.7.62). Catalysed by adenosylcobinamide kinase / adenosylcobinamide-phosphate guanylyltransferase: L1999_09755.
(6) New starting compound: Dimethylbenzimidazole => N1-(5-Phospho-alpha-D-ribosyl)-5,6-dimethylbenzimidazole. Reaction R04148. No gene is listed for this step.
(7) N1-(5-Phospho-alpha-D-ribosyl)-5,6-dimethylbenzimidazole => alpha-Ribazole. N1-(5-Phospho-alpha-D-ribosyl)-5,6-dimethylbenzimidazole + H2O <=> alpha-Ribazole + Orthophosphate (R04594, EC 3.1.3.73). Catalysed by alpha-ribazole phosphatase: L1999_09770.
(8) Adenosine-GDP-cobinamide + alpha-Ribazole => Cobamide coenzyme. Cobamide coenzyme + GMP <=> Adenosine-GDP-cobinamide + alpha-Ribazole (R05223, EC 2.7.8.26). Catalysed by adenosylcobinamide-GDP ribazoletransferase: cobS (L1999_09765).

Further reactions
  Cobalt-factor III => Cobalt-precorrin 4. S-Adenosyl-L-methionine + Cobalt-factor III + Reduced acceptor <=> S-Adenosyl-L-homocysteine + Cobalt-precorrin 4 + Acceptor (R11580, EC 2.1.1.272). Catalysed by precorrin-3B C17-methyltransferase / cobalt-factor III methyltransferase: L1999_06855.
  Precorrin 3B => Precorrin 4. S-Adenosyl-L-methionine + Precorrin 3B <=> S-Adenosyl-L-homocysteine + Precorrin 4 (R05180, EC 2.1.1.131). Catalysed by precorrin-3B C17-methyltransferase / cobalt-factor III methyltransferase: L1999_06855.
  Fe-coproporphyrin III => Heme. Fe-coproporphyrin III + 2 S-Adenosyl-L-methionine <=> Heme + 2 CO2 + 2 5'-Deoxyadenosine + 2 L-Methionine (R12002, EC 1.3.98.6). Catalysed by AdoMet-dependent heme synthase: L1999_06210, L1999_11550.
  Cob(I)yrinate a,c diamide => Adenosyl cobyrinate a,c diamide. Cob(I)yrinate a,c diamide + ATP <=> Adenosyl cobyrinate a,c diamide + Triphosphate (R05220, EC 2.5.1.17). Catalysed by cob(I)alamin adenosyltransferase: L1999_05245, L1999_09780.
  Uroporphyrinogen I => Coproporphyrinogen I. Uroporphyrinogen I <=> Coproporphyrinogen I + 4 CO2 (R04972, EC 4.1.1.37). Catalysed by uroporphyrinogen decarboxylase: hemE.
  Bilirubin beta-diglucuronide => D-Urobilinogen. Bilirubin beta-diglucuronide + 2 H2O + 3 Reduced acceptor <=> D-Urobilinogen + 2 D-Glucuronate + 3 Acceptor (R04979, EC 3.2.1.31). Catalysed by beta-glucuronidase: uidA (L1999_17965), L1999_02580.
  Heme => Heme O. Heme + H2O + trans,trans-Farnesyl diphosphate <=> Heme O + Diphosphate (R07411, EC 2.5.1.141). Catalysed by heme o synthase: cyoE (L1999_08015), cyoE (L1999_09590).
  Heme O => Heme A. Heme O + H2O + 2 Acceptor <=> Heme A + 2 Reduced acceptor (R07412, EC 1.17.99.9). Catalysed by heme a synthase: L1999_08010.
  Heme => 5-Oxo-delta-bilirubin + Fe2+. Heme + 5 Reduced acceptor + 4 Oxygen <=> 5-Oxo-delta-bilirubin + Fe2+ + Formaldehyde + 5 Acceptor + 4 H2O (R10468, EC 1.14.99.48). Catalysed by heme oxygenase (staphylobilin-producing): L1999_14880.
  Cob(I)alamin => Cobamide coenzyme. ATP + Cob(I)alamin <=> Triphosphate + Cobamide coenzyme (R01492, EC 2.5.1.17). Catalysed by cob(I)alamin adenosyltransferase: L1999_05245, L1999_09780.
  L-Threonine O-3-phosphate => D-1-Aminopropan-2-ol O-phosphate. L-Threonine O-3-phosphate <=> D-1-Aminopropan-2-ol O-phosphate + CO2 (R06530, EC 4.1.1.81). Catalysed by threonine-phosphate decarboxylase: cobD (L1999_09750).
  Cobinamide => Adenosyl cobinamide. ATP + Cobinamide <=> Triphosphate + Adenosyl cobinamide (R07268, EC 2.5.1.17). Catalysed by cob(I)alamin adenosyltransferase: L1999_05245, L1999_09780.

The pathway described above: Porphyrin metabolism - Neobacillus drentensis
KEGG pathway ndt00860
Class: Metabolism > Metabolism of cofactors and vitamins

Porphyrins are a group of chemical compounds with the backbone ring structure consisting of four linked pyrrole units. Metal complexes of porphyrins, as well as those of corrinoids with the one-carbon shorter ring structure, play important biological roles. They include iron-containing heme, magnesium-containing chlorophyll, nickel-containing coenzyme F430 and cobalt-containing cobamide (such as vitamin B12 coenzyme) as shown in this map.

Modules complete in this genome
  Siroheme biosynthesis, glutamyl-tRNA => siroheme (M00846)
  Heme biosynthesis, bacteria, glutamyl-tRNA => coproporphyrin III => heme (M00926)
